L-methionine biosynthesis via salvage pathway in Pseudohaemophilus paraphrohaemolyticus

Class: Amino-acid biosynthesis. Proteins placed by automatic annotation (unreviewed entries).

Sub-pathway: S-methyl-5-thio-alpha-D-ribose 1-phosphate from S-methyl-5'-thioadenosine (hydrolase route)
Step 1 of 2: adenosylhomocysteine nucleosidase (EC 3.2.2.9); methylthioadenosine nucleosidase (EC 3.2.2.16). Genes: mtnN (DPV92_09070, A0A369ZPT9)
  S-methyl-5'-thioadenosine + H2O = 5-(methylsulfanyl)-D-ribose + adenine [RHEA:13617]
  S-adenosyl-L-homocysteine + H2O = S-(5-deoxy-D-ribos-5-yl)-L-homocysteine + adenine [RHEA:17805]
  5'-deoxyadenosine + H2O = 5-deoxy-D-ribose + adenine [RHEA:29859]
